# Pcdha5
Organism: Rattus norvegicus (translated from human by orthology)
Identifier: Q767I7

Regulation collected from pathway and interaction resources:
1. Pcdha5 acts on Pcdha5 [CellChatDB; PMID 32694982, 35253643]
2. Binding partners, no direction known: Crk [DOMINO, SPIKE; PMID 17474147]